Hydrolases: acting on ether bonds (EC 3.3) in the metabolic network seed_Opt208964_1 of Pseudomonas aeruginosa (strain ATCC 15692 / DSM 22644 / CIP 104116 / JCM 14847 / LMG 12228 / 1C / PRS 101 / PAO1)

- Isochorismate pyruvate-hydrolase (rxn02177): isochorismate + H2O => (2S,3S)-2,3-dihydroxy-2,3-dihydrobenzoate + pyruvate [cytoplasm]. Genes: peg.1678 or peg.3066 or peg.3845. EC 3.3.2.1
